Protein sumoylation in Myotis davidii

Class: Protein modification. Proteins placed by automatic annotation (unreviewed entries).

Other members. Genes: MDA_GLEAN10010553 (L5LFR0), MDA_GLEAN10013454 (L5LWL2), MDA_GLEAN10007972 (L5M439), MDA_GLEAN10011068 (L5M7K5), MDA_GLEAN10011114 (L5MGM0)
